One subsystem of AGORA2 Plesiomonas shigelloides GN7, a genome-scale metabolic model of Plesiomonas shigelloides GN7, version 2.01: 5 reactions and 7 genes.
Reactions are grouped by the subsystem they have in other AGORA2 strains.

1. 8-amino-7-oxononanoate synthase, EC 2.3.1.47
   L-alanine + H+ + Pimeloyl-CoA <=> 8-Amino-7-oxononanoate + CO2 + CoA  (cytoplasm)
   Genes: Plesiomonas_shigelloides_GN7__.RAST.CDS.2120
   MetaNetX MNXR733

2. adenosylmethionine-8-amino-7-oxononanoate transaminase, EC 2.6.1.62
   8-Amino-7-oxononanoate + S-Adenosyl-L-methionine <=> S-Adenosyl-4-methylthio-2-oxobutanoate + 7,8-Diaminononanoate  (cytoplasm)
   Genes: Plesiomonas_shigelloides_GN7__.RAST.CDS.2122
   MetaNetX MNXR700

3. dethiobiotin synthase, EC 6.3.3.3
   ATP + CO2 + 7,8-Diaminononanoate => ADP + Dethiobiotin + 3 H+ + phosphate  (cytoplasm)
   Genes: Plesiomonas_shigelloides_GN7__.RAST.CDS.2118
   MetaNetX MNXR1455

4. Biotin synthase, EC 2.8.1.6
   S-Adenosyl-L-methionine + Dethiobiotin + Sulfur => Biotin + 5-Deoxyadenosine + H+ + L-methionine  (cytoplasm)
   Genes: Plesiomonas_shigelloides_GN7__.RAST.CDS.2121
   MetaNetX MNXR81823

5. biotin-carboxyl-carrier-protein:carbon-dioxide ligase (ADP-forming)
   Holocarboxylase (biotin covalent bound to Lys residue of apoC) + ATP + Bicarbonate => ADP + Carboxybiotin-carboxyl-carrier protein + H+ + phosphate  (cytoplasm)
   Genes: Plesiomonas_shigelloides_GN7__.RAST.CDS.2647 and Plesiomonas_shigelloides_GN7__.RAST.CDS.2648 and unknown gene and Plesiomonas_shigelloides_GN7__.RAST.CDS.3261

Genes: Plesiomonas_shigelloides_GN7__.RAST.CDS.2122, Plesiomonas_shigelloides_GN7__.RAST.CDS.2120, Plesiomonas_shigelloides_GN7__.RAST.CDS.2647, Plesiomonas_shigelloides_GN7__.RAST.CDS.2648, Plesiomonas_shigelloides_GN7__.RAST.CDS.3261, Plesiomonas_shigelloides_GN7__.RAST.CDS.2121, Plesiomonas_shigelloides_GN7__.RAST.CDS.2118

Subsystem: Biotin metabolism